One subsystem of EMBL GEMs Halomonas desiderata SP1, a genome-scale metabolic model of Halomonas desiderata SP1: 69 reactions and 90 genes.
The model file names no subsystems; reactions are grouped by the subsystem or pathway that their identifiers have in BiGG, VMH, KEGG or MetaCyc, so a group may be only a fragment of its pathway.

reaction | equation | compartment | EC | gene rule | PMID
2 Phosphoglycolate transport inout via proton symport | H+ [extracellular space] + 2-Phosphoglycolate [extracellular space] <=> 2-Phosphoglycolate [cytosol] + H+ [cytosol] | several | - | - | -
4-hydroxy-L-threonine transport | 4-Hydroxy-L-threonine [extracellular space] <=> 4-Hydroxy-L-threonine [periplasm] | several | - | WP_086509469.1 | -
Acetoin transport via ABC system | ATP [cytosol] + H2O [cytosol] + R Acetoin [extracellular space] => ADP [cytosol] + H+ [cytosol] + Phosphate [cytosol] + R Acetoin [cytosol] | several | - | - | -
Adenosine transport in via proton symport | Adenosine [extracellular space] + H+ [extracellular space] => Adenosine [cytosol] + H+ [cytosol] | several | - | C4S71_RS12265 [WP_086510575_1] | -
L-alanine transport via ABC system | ATP [cytosol] + H2O [cytosol] + L-Alanine [extracellular space] => ADP [cytosol] + L-Alanine [cytosol] + H+ [cytosol] + Phosphate [cytosol] | several | - | C4S71_RS22110 [WP_010629602_1] and C4S71_RS04320 [WP_086509448_1] and C4S71_RS15365 [WP_086510702_1] and WP_086511519.1 and WP_086511953.1 | -
L-arabinose transport via ABC system | ATP [cytosol] + H2O [cytosol] + L-Arabinose [extracellular space] => ADP [cytosol] + L-Arabinose [cytosol] + H+ [cytosol] + Phosphate [cytosol] | several | 3.6.3.17 | C4S71_RS09280 [WP_086510988_1] and WP_086510989.1 and WP_086510990.1 | -
L-arabinose transport via proton symport | L-Arabinose [extracellular space] + H+ [extracellular space] <=> L-Arabinose [cytosol] + H+ [cytosol] | several | - | WP_086511473.1 | -
Cadminum transport out via antiport | Cadmium [cytosol] + H+ [extracellular space] + Potassium [extracellular space] => H+ [cytosol] + Potassium [cytosol] + Cadmium [extracellular space] | several | - | - | -
Choline transport via ABC system | ATP [cytosol] + H2O [cytosol] + Choline [extracellular space] => ADP [cytosol] + Choline [cytosol] + H+ [cytosol] + Phosphate [cytosol] | several | - | WP_086509732.1 and WP_086509733.1 and C4S71_RS01135 [WP_086509734_1] and WP_086509741.1 | -
Citrate transport in via Ni complex | Citrate [extracellular space] + H+ [extracellular space] + Nickel [extracellular space] => Citrate [cytosol] + H+ [cytosol] + Nickel [cytosol] | several | - | - | -
Chromate transport out via proton antiport | H+ [extracellular space] + Chromate [cytosol] => H+ [cytosol] + Chromate [extracellular space] | several | - | WP_086509270.1 or WP_086509275.1 | -
Copper export via ATPase | ATP [cytosol] + Cu2+ [cytosol] + H2O [cytosol] => ADP [cytosol] + H+ [cytosol] + Phosphate [cytosol] + Cu2+ [extracellular space] | several | 3.6.3.4 | WP_086511911.1 | -
Cytidine transport in via proton symport | Cytidine [extracellular space] + H+ [extracellular space] => Cytidine [cytosol] + H+ [cytosol] | several | - | C4S71_RS12265 [WP_086510575_1] | -
Diacetyl transport out via proton antiport | H+ [extracellular space] + Diacetyl [cytosol] => H+ [cytosol] + Diacetyl [extracellular space] | several | - | - | -
D-alanine transport via proton symport | D-Alanine [extracellular space] + H+ [extracellular space] <=> D-Alanine [cytosol] + H+ [cytosol] | several | - | WP_086509070.1 or WP_086511406.1 | -
Dextrin transport in via proton symport | H+ [extracellular space] + Dextrin [extracellular space] => H+ [cytosol] + Dextrin [cytosol] | several | - | - | -
D-serine transport via proton symport | H+ [extracellular space] + D-Serine [extracellular space] <=> H+ [cytosol] + D-Serine [cytosol] | several | - | WP_086511406.1 | -
Iron (II) transport via ABC system | ATP [cytosol] + H2O [cytosol] + Fe2+ [extracellular space] => ADP [cytosol] + Fe2+ [cytosol] + H+ [cytosol] + Phosphate [cytosol] | several | - | WP_086510045.1 and WP_086510801.1 | -
Iron (III) transport via ABC system | ATP [cytosol] + H2O [cytosol] + Fe3+ [extracellular space] => ADP [cytosol] + Fe3+ [cytosol] + H+ [cytosol] + Phosphate [cytosol] | several | 3.6.3.30 | WP_086510045.1 and WP_086510801.1 | -
D-fructose transport via PEP:Pyr PTS | Phosphoenolpyruvate [cytosol] + D-Fructose [extracellular space] => D-Fructose 1-phosphate [cytosol] + Pyruvate [cytosol] | several | - | (WP_086509379.1 and WP_086509381.1) or (WP_086509481.1 and WP_086509854.1 and C4S71_RS02925 [WP_086509856_1]) | -
D-fructose transport in via proton symport (periplasm) | D-Fructose [periplasm] + H+ [periplasm] => D-Fructose [cytosol] + H+ [cytosol] | several | - | WP_086511015.1 | -
D-glucose transport via ABC system | ATP [cytosol] + H2O [cytosol] + D-Glucose [extracellular space] => ADP [cytosol] + D-Glucose [cytosol] + H+ [cytosol] + Phosphate [cytosol] | several | 3.6.3.17 | WP_086510094.1 and C4S71_RS11045 [WP_086510095_1] and C4S71_RS19815 [WP_086511012_1] | -
L-glutamine transport via ABC system | ATP [cytosol] + H2O [cytosol] + L-Glutamine [extracellular space] => ADP [cytosol] + L-Glutamine [cytosol] + H+ [cytosol] + Phosphate [cytosol] | several | 3.6.3.21 | WP_086510332.1 and glnP [WP_086510333_1] and glnH [WP_086510343_1] | -
L-glutamate transport via ABC system | ATP [cytosol] + H2O [cytosol] + L-Glutamate [extracellular space] => ADP [cytosol] + L-Glutamate [cytosol] + H+ [cytosol] + Phosphate [cytosol] | several | 3.6.3.21 | WP_086508439.1 and WP_086508440.1 | -
Glycine transport via ABC system | ATP [cytosol] + H2O [cytosol] + Glycine [periplasm] => ADP [cytosol] + Glycine [cytosol] + H+ [cytosol] + Phosphate [cytosol] | several | - | WP_086509147.1 and C4S71_RS18805 [WP_086509148_1] and C4S71_RS18800 [WP_086509149_1] and WP_086509151.1 | -
Glycine betaine transport via ABC system | ATP [cytosol] + H2O [cytosol] + Glycine betaine [extracellular space] => ADP [cytosol] + Glycine betaine [cytosol] + H+ [cytosol] + Phosphate [cytosol] | several | - | WP_086509732.1 and WP_086509733.1 and C4S71_RS01135 [WP_086509734_1] and WP_086509741.1 | -
Glycine betaine transport via proton symport, reversible | Glycine betaine [extracellular space] + H+ [extracellular space] <=> Glycine betaine [cytosol] + H+ [cytosol] | several | - | WP_086508196.1 or WP_086511554.1 | -
Sn-Glycerol 3-phosphate transport via ABC system | ATP [cytosol] + H2O [cytosol] + Glycerol 3-phosphate [extracellular space] => ADP [cytosol] + Glycerol 3-phosphate [cytosol] + H+ [cytosol] + Phosphate [cytosol] | several | 3.6.3.20 | C4S71_RS13410 [WP_086511768_1] and WP_086511769.1 and WP_086511788.1 | -
Hexadecanoate transport via proton symport | H+ [extracellular space] + Hexadecanoate (n-C16:0) [extracellular space] => H+ [cytosol] + Hexadecanoate (n-C16:0) [cytosol] | several | - | WP_086508992.1 | -
Hexadecanoate transport via proton symport | H+ [periplasm] + Hexadecanoate (n-C16:0) [periplasm] => H+ [cytosol] + Hexadecanoate (n-C16:0) [cytosol] | several | - | WP_086508740.1 or WP_086508992.1 | -
Mercury transport | Hg2+ [extracellular space] <=> Hg2+ [cytosol] | several | - | - | -
L-isoleucine transport via ABC system | ATP [cytosol] + H2O [cytosol] + L-Isoleucine [extracellular space] => ADP [cytosol] + H+ [cytosol] + L-Isoleucine [cytosol] + Phosphate [cytosol] | several | - | C4S71_RS22110 [WP_010629602_1] and C4S71_RS04320 [WP_086509448_1] and C4S71_RS15365 [WP_086510702_1] and WP_086511519.1 and WP_086511953.1 | -
Potassium transport via uniport (facilitated diffusion) | Potassium [extracellular space] => Potassium [cytosol] | several | - | WP_086509240.1 | -
L-leucine transport via ABC system | ATP [cytosol] + H2O [cytosol] + L-Leucine [extracellular space] => ADP [cytosol] + H+ [cytosol] + L-Leucine [cytosol] + Phosphate [cytosol] | several | - | C4S71_RS22110 [WP_010629602_1] and C4S71_RS04320 [WP_086509448_1] and C4S71_RS15365 [WP_086510702_1] and WP_086511519.1 and WP_086511953.1 | -
L lysine transport out via proton antiport reversible | L-Lysine [cytosol] + H+ [extracellular space] => H+ [cytosol] + L-Lysine [extracellular space] | several | - | WP_086511250.1 | -
Malate HNa lactate antiporter | L-Lactate [cytosol] + Sodium [cytosol] + 2 H+ [extracellular space] + L-Malate [extracellular space] => 2 H+ [cytosol] + L-Malate [cytosol] + L-Lactate [extracellular space] + Sodium [extracellular space] | several | - | nhaC [WP_086509627_1] | -
Maltose transport via ABC system | ATP [cytosol] + H2O [cytosol] + Maltose [extracellular space] => ADP [cytosol] + H+ [cytosol] + Maltose [cytosol] + Phosphate [cytosol] | several | 3.6.3.19 | (WP_086510094.1 and C4S71_RS11045 [WP_086510095_1] and C4S71_RS19815 [WP_086511012_1]) or (WP_086508157.1 and WP_086508158.1 and malG [WP_086508159_1] and WP_086508166.1 and WP_086511014.1) | -
MALTHPabc | ATP [cytosol] + H2O [cytosol] + Maltoheptaose [extracellular space] => ADP [cytosol] + H+ [cytosol] + Maltoheptaose [cytosol] + Phosphate [cytosol] | several | - | WP_086510094.1 and C4S71_RS11045 [WP_086510095_1] and C4S71_RS19815 [WP_086511012_1] | -
Maltohexaose transport via ABC system | ATP [cytosol] + H2O [cytosol] + Maltohexaose [extracellular space] => ADP [cytosol] + H+ [cytosol] + Maltohexaose [cytosol] + Phosphate [cytosol] | several | - | WP_086508157.1 and WP_086508158.1 and malG [WP_086508159_1] and WP_086508166.1 and WP_086511014.1 | -
Maltotriose transport via ABC system | ATP [cytosol] + H2O [cytosol] + Maltotriose [extracellular space] => ADP [cytosol] + H+ [cytosol] + Maltotriose [cytosol] + Phosphate [cytosol] | several | 3.6.3 | WP_086508157.1 and WP_086508158.1 and malG [WP_086508159_1] and WP_086508166.1 and WP_086511014.1 | -
L-methionine transport via ABC system | ATP [cytosol] + H2O [cytosol] + L-Methionine [extracellular space] => ADP [cytosol] + H+ [cytosol] + L-Methionine [cytosol] + Phosphate [cytosol] | several | - | ftsE [WP_086509003_1] and WP_086509600.1 and C4S71_RS00260 [WP_086509601_1] | -
Magnesium transport in/out via permease (no H+) | Magnesium [extracellular space] => Magnesium [cytosol] | several | - | mgtE [WP_086509020_1] or mgtE [WP_086509025_1] or corA [WP_086510425_1] | -
NADH: quinone oxidoreductas, NQR-type | 4 H+ [cytosol] + Sodium [cytosol] + NADH [cytosol] + Ubiquinone-8 [cytosol] => NAD+ [cytosol] + Ubiquinol-8 [cytosol] + 3 H+ [periplasm] + Sodium [periplasm] | several | - | nqrE [WP_010629072_1] and C4S71_RS03480 [WP_010629073_1] and WP_086508716.1 and C4S71_RS03470 [WP_086508717_1] and WP_086508718.1 and nqrF [WP_086508719_1] | -
Sodium proton antiporter (H:NA is 2) | Sodium [cytosol] + 2 H+ [extracellular space] => 2 H+ [cytosol] + Sodium [extracellular space] | several | - | C4S71_RS00790 [WP_086509675_1] | -
Ammonia ireversible transport (periplasm) | H+ [periplasm] + Ammonium [periplasm] => H+ [cytosol] + Ammonium [cytosol] | several | - | WP_086509164.1 | -
O-antigen unit (O5) translocase | H+ [periplasm] + Undecaprenyl diphosphate galactose-rhamnose-mannose-abequose-acetyl [cytosol] => H+ [cytosol] + Undecaprenyl diphosphate galactose-rhamnose-mannose-abequose-acetyl [periplasm] | several | - | - | -
O-antigen unit (O5) translocase | Undecaprenyl diphosphate galactose-rhamnose-mannose-abequose-acetyl [periplasm] => Undecaprenyl diphosphate galactose-rhamnose-mannose-abequose-acetyl [extracellular space] | several | - | - | -
Octadecanoate transport via proton symport | H+ [extracellular space] + Octadecanoate (n-C18:0) [extracellular space] => H+ [cytosol] + Octadecanoate (n-C18:0) [cytosol] | several | - | WP_086508992.1 | -
Octadecanoate transport via proton symport | H+ [periplasm] + Octadecanoate (n-C18:0) [periplasm] => H+ [cytosol] + Octadecanoate (n-C18:0) [cytosol] | several | - | WP_086508418.1 | -
Octadecenoate transport via proton symport | H+ [periplasm] + Octadecenoate (n-C18:1) [periplasm] => H+ [cytosol] + Octadecenoate (n-C18:1) [cytosol] | several | - | WP_086508418.1 | -
Phosphate transport via ABC system | ATP [cytosol] + H2O [cytosol] + Phosphate [extracellular space] => ADP [cytosol] + H+ [cytosol] + 2 Phosphate [cytosol] | several | 3.6.3.27 | pstB [WP_086508409_1] | -
Phosphate transport in/out via three Na+ symporter | 3 Sodium [extracellular space] + Phosphate [extracellular space] => 3 Sodium [cytosol] + Phosphate [cytosol] | several | - | WP_086511835.1 | -
Putrescine transport via ABC system | ATP [cytosol] + H2O [cytosol] + Putrescine [extracellular space] => ADP [cytosol] + H+ [cytosol] + Phosphate [cytosol] + Putrescine [cytosol] | several | 3.6.3.31 | C4S71_RS02815 [WP_086509875_1] and WP_086509876.1 and WP_086509878.1 and WP_086510882.1 | -
D-ribose transport via ABC system | ATP [cytosol] + H2O [cytosol] + D-Ribose [extracellular space] => ADP [cytosol] + H+ [cytosol] + Phosphate [cytosol] + D-Ribose [cytosol] | several | 3.6.3.17 | WP_086510094.1 and C4S71_RS11045 [WP_086510095_1] and C4S71_RS19815 [WP_086511012_1] | -
Sulfate transport in via proton symport | H+ [extracellular space] + Sulfate [extracellular space] => H+ [cytosol] + Sulfate [cytosol] | several | - | C4S71_RS01295 [WP_086509773_1] or WP_086510061.1 | -
Sulfur diffusion | Sulfur [extracellular space] <=> Sulfur [cytosol] | several | - | none (spontaneous) | -
Sulfate transport via ABC system | ATP [cytosol] + H2O [cytosol] + Sulfate [extracellular space] => ADP [cytosol] + H+ [cytosol] + Phosphate [cytosol] + Sulfate [cytosol] | several | 3.6.3.25 | WP_086509417.1 or (WP_086511626.1 and cysW [WP_086511627_1] and cysT [WP_086511628_1] and cysP [WP_086511629_1]) | -
Taurine transport via ABC system | ATP [cytosol] + H2O [cytosol] + Taurine [extracellular space] => ADP [cytosol] + H+ [cytosol] + Phosphate [cytosol] + Taurine [cytosol] | several | 3.6.3.36 | C4S71_RS10150 [WP_086508102_1] and WP_086509554.1 and WP_086510490.1 | -
Thymidine transport in via proton symport | H+ [extracellular space] + Thymidine [extracellular space] => H+ [cytosol] + Thymidine [cytosol] | several | - | C4S71_RS12265 [WP_086510575_1] | -
Trehalose  transport via ABC system | ATP [cytosol] + H2O [cytosol] + Trehalose [extracellular space] => ADP [cytosol] + H+ [cytosol] + Phosphate [cytosol] + Trehalose [cytosol] | several | - | WP_086510094.1 and C4S71_RS11045 [WP_086510095_1] and C4S71_RS19815 [WP_086511012_1] | -
Trehalose transport via PEP:Pyr PTS | Phosphoenolpyruvate [cytosol] + Trehalose [extracellular space] => Pyruvate [cytosol] + Alpha,alpha'-Trehalose 6-phosphate [cytosol] | several | 2.7.1.69 | - | -
Thiosulfate transport via ABC system | ATP [cytosol] + H2O [cytosol] + Thiosulfate [extracellular space] => ADP [cytosol] + H+ [cytosol] + Phosphate [cytosol] + Thiosulfate [cytosol] | several | 3.6.3.25 | WP_086509417.1 or (WP_086511626.1 and cysW [WP_086511627_1] and cysT [WP_086511628_1] and cysP [WP_086511629_1]) | -
Tetradecanoate transport via proton symport | H+ [extracellular space] + Tetradecanoate (n-C14:0) [extracellular space] => H+ [cytosol] + Tetradecanoate (n-C14:0) [cytosol] | several | - | WP_086508992.1 | -
Uracil transport in via proton symport | H+ [extracellular space] + Uracil [extracellular space] => H+ [cytosol] + Uracil [cytosol] | several | - | WP_086509044.1 or WP_086509610.1 or WP_086510194.1 | -
L-valine transport via ABC system | ATP [cytosol] + H2O [cytosol] + L-Valine [extracellular space] => ADP [cytosol] + H+ [cytosol] + Phosphate [cytosol] + L-Valine [cytosol] | several | - | C4S71_RS22110 [WP_010629602_1] and C4S71_RS04320 [WP_086509448_1] and C4S71_RS15365 [WP_086510702_1] and WP_086511519.1 and WP_086511953.1 | -
Xanthine transport in via proton symport | H+ [extracellular space] + Xanthine [extracellular space] => H+ [cytosol] + Xanthine [cytosol] | several | - | WP_086511821.1 | -
D-xylose transport via ABC system | ATP [cytosol] + H2O [cytosol] + D-Xylose [extracellular space] => ADP [cytosol] + H+ [cytosol] + Phosphate [cytosol] + D-Xylose [cytosol] | several | - | WP_086510094.1 and C4S71_RS11045 [WP_086510095_1] and C4S71_RS19815 [WP_086511012_1] | -
Nitrite transport in via proton symport, reversible | H+ [extracellular space] + Nitrite [extracellular space] <=> H+ [cytosol] + Nitrite [cytosol] | several | - | WP_086510537.1 | -
Nitrate transport in via nitrite antiport | Nitrite [cytosol] + Nitrate [extracellular space] => Nitrate [cytosol] + Nitrite [extracellular space] | several | - | WP_086510537.1 | -

Subsystem: Transport